# Lipopolysaccharide biosynthesis - Paraprevotella clara
KEGG pathway pclr00540
Organism: Paraprevotella clara (Prokaryotes > Bacteria > Bacteroidota > Paraprevotella)
The steps and any description are KEGG's general ones. This genome's genes are matched to them by orthology.
Class: Metabolism > Glycan biosynthesis and metabolism

Lipopolysaccharide (LPS) is the major component of the outer membrane of Gram-negative bacteria consisting of three domains: a hydrophobic anchor called lipid A, a non-repeating core oligosaccharide (OS) and a repetitive glycan polymer called O-antigen or O-polysaccharide (O-PS). The enzymes for the biosynthesis of lipid A are well conserved among Gram-negative bacterial species. The core OS connecting lipid A with O-antigen is divided into inner and outer parts. Five core types, K-12 and R1-R4, are identified in Escherichia coli, with the common inner part composed of Kdo (ketodeoxyoctulosonic acid) and Hep (heptose) residues and the outer part made of various sugar residues. O-antigen is the most variable part used for serotyping of pathogenic Escherichia coli, where about 170 types are known. All three domains are involved in toxicity, pathogenicity, antimicrobial resistance and other activities.

KDO2-lipid A biosynthesis, Raetz pathway, LpxL-LpxM type (module M00060, partly present):
1) UDP-N-acetyl-alpha-D-glucosamine => UDP-3-O-(3-hydroxytetradecanoyl)-N-acetylglucosamine. (3R)-3-Hydroxytetradecanoyl-[acyl-carrier protein] + UDP-N-acetyl-alpha-D-glucosamine <=> Acyl-carrier protein + UDP-3-O-(3-hydroxytetradecanoyl)-N-acetylglucosamine (R04567, EC 2.3.1.129). Catalysed by UDP-N-acetylglucosamine acyltransferase: PC1C4_29600.
2) UDP-3-O-(3-hydroxytetradecanoyl)-N-acetylglucosamine => UDP-3-O-(3-hydroxytetradecanoyl)-D-glucosamine. UDP-3-O-(3-hydroxytetradecanoyl)-N-acetylglucosamine + H2O <=> UDP-3-O-(3-hydroxytetradecanoyl)-D-glucosamine + Acetate (R04587, EC 3.5.1.108). Catalysed by UDP-3-O-[3-hydroxymyristoyl] N-acetylglucosamine deacetylase / 3-hydroxyacyl-[acyl-carrier-protein] dehydratase: lpxC_fabZ (PC1C4_29590).
3) UDP-3-O-(3-hydroxytetradecanoyl)-D-glucosamine => UDP-2,3-bis(3-hydroxytetradecanoyl)glucosamine. UDP-3-O-(3-hydroxytetradecanoyl)-D-glucosamine + (3R)-3-Hydroxytetradecanoyl-[acyl-carrier protein] <=> UDP-2,3-bis(3-hydroxytetradecanoyl)glucosamine + Acyl-carrier protein (R04550, EC 2.3.1.191). Catalysed by UDP-3-O-[3-hydroxymyristoyl] glucosamine N-acyltransferase: lpxD (PC1C4_29580).
4) UDP-2,3-bis(3-hydroxytetradecanoyl)glucosamine => Lipid X. UDP-2,3-bis(3-hydroxytetradecanoyl)glucosamine + H2O <=> UMP + Lipid X (R04549, EC 3.6.1.54). Catalysed by UDP-2,3-diacylglucosamine hydrolase: PC1C4_12480.
5) UDP-2,3-bis(3-hydroxytetradecanoyl)glucosamine + Lipid X => Lipid A disaccharide. UDP-2,3-bis(3-hydroxytetradecanoyl)glucosamine + Lipid X <=> UDP + Lipid A disaccharide (R04606, EC 2.4.1.182). Catalysed by lipid-A-disaccharide synthase: PC1C4_10710.
6) Lipid A disaccharide => 2,3,2'3'-Tetrakis(3-hydroxytetradecanoyl)-D-glucosaminyl-1,6-beta-D-glucosamine 1,4'-bisphosphate. ATP + Lipid A disaccharide <=> ADP + 2,3,2'3'-Tetrakis(3-hydroxytetradecanoyl)-D-glucosaminyl-1,6-beta-D-glucosamine 1,4'-bisphosphate (R04657, EC 2.7.1.130). Catalysed by tetraacyldisaccharide 4'-kinase: lpxK (PC1C4_05680).
7) 2,3,2'3'-Tetrakis(3-hydroxytetradecanoyl)-D-glucosaminyl-1,6-beta-D-glucosamine 1,4'-bisphosphate => 3-Deoxy-D-manno-octulosonyl-lipid IV(A). 2,3,2'3'-Tetrakis(3-hydroxytetradecanoyl)-D-glucosaminyl-1,6-beta-D-glucosamine 1,4'-bisphosphate + CMP-3-deoxy-D-manno-octulosonate <=> 3-Deoxy-D-manno-octulosonyl-lipid IV(A) + CMP (R04658, EC 2.4.99.12). Catalysed by 3-deoxy-D-manno-octulosonic-acid transferase: PC1C4_02830.
8) 3-Deoxy-D-manno-octulosonyl-lipid IV(A) => KDO2-lipid IVA. 3-Deoxy-D-manno-octulosonyl-lipid IV(A) + CMP-3-deoxy-D-manno-octulosonate <=> KDO2-lipid IVA + CMP (R05074, EC 2.4.99.13). Catalysed by 3-deoxy-D-manno-octulosonic-acid transferase: PC1C4_02830.
9) KDO2-lipid IVA => Lauroyl-KDO2-lipid IV(A). Reaction R05146. No gene is listed for this step.
10) Lauroyl-KDO2-lipid IV(A) => KDO2-lipid A. Reaction R05075. No gene is listed for this step.

Further reactions:
  3-Deoxy-D-manno-octulosonyl-lipid IV(A) + CMP-3-deoxy-D-manno-octulosonate <=> Di[3-deoxy-D-manno-octulosonyl]-lipid IV(A) + CMP (R06285, EC 2.4.99.13). Catalysed by 3-deoxy-D-manno-octulosonic-acid transferase: PC1C4_02830.
